D-Glutamine and D-glutamate metabolism in unclassified Bacteroidales (metagenomic species pangenome msp_1978)
Subsystem of Gut microbiome atlas model msp_1978, a genome-scale metabolic model of unclassified Bacteroidales (metagenomic species pangenome msp_1978). It holds 4 reactions.
The model file names no subsystems; reactions are grouped by the subsystem or pathway that their identifiers have in BiGG, VMH, KEGG or MetaCyc, so a group may be only a fragment of its pathway.

reaction | equation | compartment | EC | gene rule | PMID
L-Glutamate racemase | L-Glutamate <=> D-Glutamate | cytosol | 5.1.1.3 | - | -
UDP-N-acetylmuramoyl-L-alanine:D-glutamate ligase(ADP-forming) | ATP + D-Glutamate + UDP-N-acetylmuramoyl-L-alanine => ADP + Phosphate + H+ + UDP-N-acetylmuramoyl-L-alanyl-D-glutamate | cytosol | 6.3.2.9 | - | -
D-Glutamine amidohydrolase | H2O + D-Glutamine => NH3 + D-Glutamate | cytosol | 3.5.1.2, 3.5.1.35, 3.5.1.38 | - | -
UDP-N-acetylmuramate:L-alanine ligase (ADP-forming) | ATP + L-Alanine + UDP-MurNAc => ADP + Phosphate + H+ + UDP-N-acetylmuramoyl-L-alanine | cytosol | 6.3.2.8 | - | -